L-threonine biosynthesis in Thermanaeromonas toyohensis ToBE

Class: Amino-acid biosynthesis. Proteins placed by automatic annotation (unreviewed entries).

Sub-pathway: L-threonine from L-aspartate
Step 1 of 5: aspartate kinase (EC 2.7.2.4). Genes: SAMN00808754_1295 (A0A1W1VQJ3), SAMN00808754_2240 (A0A1W1VY62)
  L-aspartate + ATP = 4-phospho-L-aspartate + ADP [RHEA:23776]
Step 2 of 5: aspartate-semialdehyde dehydrogenase (EC 1.2.1.11). Genes: asd (SAMN00808754_1294, A0A1W1VQH4)
  L-aspartate 4-semialdehyde + phosphate + NADP(+) = 4-phospho-L-aspartate + NADPH + H(+) [RHEA:24284]
Step 3 of 5: homoserine dehydrogenase (EC 1.1.1.3). Genes: SAMN00808754_2243 (A0A1W1VYF8)
  L-homoserine + NADP(+) = L-aspartate 4-semialdehyde + NADPH + H(+) [RHEA:15761]
Step 4 of 5: homoserine kinase (EC 2.7.1.39). Genes: thrB (SAMN00808754_2241, A0A1W1VYE9)
  L-homoserine + ATP = O-phospho-L-homoserine + ADP + H(+) [RHEA:13985]
Step 5 of 5: threonine synthase (EC 4.2.3.1). Genes: SAMN00808754_2242 (A0A1W1VYU1), SAMN00808754_2954 (A0A1W1W219)
  O-phospho-L-homoserine + H2O = L-threonine + phosphate [RHEA:10840]
